Amino acid metabolism > biosynthesis > aspartate family > aspartate-derived amino acids > lysine > LL-diaminopimelate aminotransferase
Elaeis guineensis, MapMan bin assignment (PLAZA 5.0)

Identifier: 4.1.2.2.3.3
Parent bin: Amino acid metabolism > biosynthesis > aspartate family > aspartate-derived amino acids > lysine

Genes assigned to this bin (1):
- p5.00_sc00391_p0001
